A KEGG organism pathway
Organism: Runella rosea (Prokaryotes > Bacteria > Bacteroidota > Runella)
Derived from the reference map by orthology, which does not show that the pathway is active here.

Reaction sequence 1:
Step 1: GDP-mannose => GDP-4-dehydro-6-deoxy-D-mannose. GDP-mannose <=> GDP-4-dehydro-6-deoxy-D-mannose + H2O (R00888, EC 4.2.1.47). Catalysed by GDPmannose 4,6-dehydratase: gmd (DR864_04415), gmd (DR864_16450).
Step 2: GDP-4-dehydro-6-deoxy-D-mannose => GDP-L-fucose. GDP-L-fucose + NADP+ <=> GDP-4-dehydro-6-deoxy-D-mannose + NADPH + H+ (R05692, EC 1.1.1.271). Catalysed by GDP-L-fucose synthase: DR864_20180.

Reaction sequence 2 (genes listed for only part of it):
Step 1: D-Mannose => D-Mannose 6-phosphate. Reaction R01326. No gene is listed for this step.
Step 2: D-Mannose 6-phosphate <=> D-Mannose 1-phosphate (R01818, EC 5.4.2.8). Catalysed by phosphomannomutase: glmM (DR864_14580).
Step 3: D-Mannose 1-phosphate => GDP-mannose. GTP + D-Mannose 1-phosphate <=> Diphosphate + GDP-mannose (R00885, EC 2.7.7.13). Catalysed by mannose-1-phosphate guanylyltransferase: DR864_19610.

Further reactions:
  D-Fructose => D-Fructose 6-phosphate. ATP + D-Fructose <=> ADP + D-Fructose 6-phosphate (R00760, EC 2.7.1.4). Catalysed by fructokinase: DR864_03955, DR864_15045, DR864_15125.
  D-Fructose 6-phosphate => D-Fructose 1,6-bisphosphate. ATP + D-Fructose 6-phosphate <=> ADP + D-Fructose 1,6-bisphosphate (R00756, EC 2.7.1.11). Catalysed by 6-phosphofructokinase 1: pfkA (DR864_24970); 6-phosphofructokinase 2: DR864_22175.
  D-Fructose 1,6-bisphosphate => D-Fructose 6-phosphate. D-Fructose 1,6-bisphosphate + H2O <=> D-Fructose 6-phosphate + Orthophosphate (R00762, EC 3.1.3.11). Catalysed by fructose-1,6-bisphosphatase I: DR864_25920.
  D-Fructose 1,6-bisphosphate <=> D-Glyceraldehyde 3-phosphate. D-Fructose 1,6-bisphosphate <=> Glycerone phosphate + D-Glyceraldehyde 3-phosphate (R01068, EC 4.1.2.13). Catalysed by fructose-bisphosphate aldolase, class II: DR864_21615.
  D-Glyceraldehyde 3-phosphate <=> Glycerone phosphate (R01015, EC 5.3.1.1). Catalysed by triosephosphate isomerase (TIM): DR864_25900.
  D-Fructose 1-phosphate <=> Glycerone phosphate + D-Glyceraldehyde (R02568, EC 4.1.2.13). Catalysed by fructose-bisphosphate aldolase, class II: DR864_21615.
  1,4-beta-D-Mannan => D-Mannose. 1,4-beta-D-Mannan + (n-1) H2O <=> n D-Mannose (R01332, EC 3.2.1.78). Catalysed by mannan endo-1,4-beta-mannosidase: DR864_07575.
  Fructan => D-Fructose. Fructan(n+1) + H2O <=> D-Fructose + Fructan(n) (R00879, EC 3.2.1.80). Catalysed by fructan beta-fructosidase: DR864_15060.
  L-Rhamnose <=> L-Rhamnulose (R02437, EC 5.3.1.14). Catalysed by L-rhamnose isomerase / sugar isomerase: DR864_14750.
  2-Dehydro-3-deoxy-L-rhamnonate => 2,4-Diketo-3-deoxy-L-fuconate. 2-Dehydro-3-deoxy-L-rhamnonate + NAD+ <=> 2,4-Diketo-3-deoxy-L-fuconate + NADH + H+ (R11339, EC 1.1.1.401). Catalysed by 2-dehydro-3-deoxy-L-rhamnonate dehydrogenase (NAD+): DR864_18425.
  ADP-mannose => D-Mannose 1-phosphate. ADP-mannose + H2O <=> AMP + D-Mannose 1-phosphate (R02677, EC 3.6.1.21). Catalysed by ADP-sugar diphosphatase: DR864_05070.
  D-Sorbitol <=> D-Fructose. D-Sorbitol + NAD+ <=> D-Fructose + NADH + H+ (R00875, EC 1.1.1.14). Catalysed by L-iditol 2-dehydrogenase: DR864_03150.
  alpha-D-Glucose <=> D-Fructose (R00878, EC 5.3.1.5). Catalysed by xylose isomerase: xylA (DR864_10930).
  D-Sorbitol => alpha-D-Glucose. D-Sorbitol + Oxygen <=> alpha-D-Glucose + Hydrogen peroxide (R11620, EC 1.1.3.41). Catalysed by alditol oxidase: DR864_25645.
  D-Allose 6-phosphate <=> D-Allulose 6-phosphate (R09030, EC 5.3.1.6). Catalysed by ribose 5-phosphate isomerase B: rpiB (DR864_05280).
  L-Fucono-1,5-lactone => L-Fuconate. L-Fucono-1,5-lactone + H2O <=> L-Fuconate (R10689, EC 3.1.1.120). Catalysed by L-fucono-1,5-lactonase: DR864_27135.
  L-Fuconate => 2-Dehydro-3-deoxy-L-fuconate. L-Fuconate <=> 2-Dehydro-3-deoxy-L-fuconate + H2O (R03688, EC 4.2.1.68). Catalysed by L-fuconate dehydratase: DR864_12720.
  beta-L-Fucopyranose => L-Fucono-1,5-lactone. beta-L-Fucopyranose + NADP+ <=> L-Fucono-1,5-lactone + NADPH + H+ (R13105, EC 1.1.1.435). Catalysed by L-fucose dehydrogenase: DR864_24130.

Other genes on the map:
  DR864_00675: L-fucose mutarotase [K29028; EC 5.1.3.29]

The pathway described above: Fructose and mannose metabolism - Runella rosea
KEGG pathway run00051
Class: Metabolism > Carbohydrate metabolism

Modules complete in this genome:
  GDP-L-Fuc biosynthesis, GDP-Man => GDP-L-Fuc (M01016)
